Organism: Nitrincola tibetensis. Proteins placed by automatic annotation (unreviewed entries).

Sub-pathway: L-tryptophan from chorismate
Step 2 of 5: anthranilate phosphoribosyltransferase (EC 2.4.2.18). Genes: trpD (DN062_10570, A0A364NLD9)
  N-(5-phospho-beta-D-ribosyl)anthranilate + diphosphate = 5-phospho-alpha-D-ribose 1-diphosphate + anthranilate [RHEA:11768]
Step 3 of 5: phosphoribosylanthranilate isomerase (EC 5.3.1.24). Genes: trpF (DN062_15010, A0A364NIX2)
  N-(5-phospho-beta-D-ribosyl)anthranilate = 1-(2-carboxyphenylamino)-1-deoxy-D-ribulose 5-phosphate [RHEA:21540]
Step 4 of 5: indole-3-glycerol-phosphate synthase (EC 4.1.1.48). Genes: trpC (DN062_10575, A0A364NL88)
  1-(2-carboxyphenylamino)-1-deoxy-D-ribulose 5-phosphate + H(+) = (1S,2R)-1-C-(indol-3-yl)glycerol 3-phosphate + CO2 + H2O [RHEA:23476]
Step 5 of 5: tryptophan synthase (EC 4.2.1.20). Genes: DN062_15005 (A0A364NJE7), trpB (DN062_05645, A0A364NPM4), trpA (DN062_01575, A0A364NRR7), trpB (DN062_01570, A0A364NSE5)
  (1S,2R)-1-C-(indol-3-yl)glycerol 3-phosphate + L-serine = D-glyceraldehyde 3-phosphate + L-tryptophan + H2O [RHEA:10532]

Pathway: L-tryptophan biosynthesis (amino-acid biosynthesis) in Nitrincola tibetensis.
